Pathway: Biosynthesis of various siderophores - Cellulomonas xiejunii
KEGG pathway cxie00975
Organism: Cellulomonas xiejunii (Prokaryotes > Bacteria > Actinomycetota > Cellulomonas)
Derived from the reference map by orthology, which does not show that the pathway is active here.
Class: Metabolism > Biosynthesis of other secondary metabolites

Deferoxamine biosynthesis, lysine => deferoxamine E/B (module M01053, complete in this genome):
1. L-Lysine => Cadaverine. L-Lysine <=> Cadaverine + CO2 (R00462, EC 4.1.1.18). Catalysed by lysine decarboxylase: NP048_01165.
2. Cadaverine => N-Hydroxycadaverine. Cadaverine + FADH2 + Oxygen <=> N-Hydroxycadaverine + FAD + H2O (R13598, EC 1.14.13.-). Catalysed by putrescine/cadaverine/1,3-diaminopropane N-hydroxylase: NP048_01170.
3. N-Hydroxycadaverine => N1-Hydroxy-N1-succinylcadaverine. N-Hydroxycadaverine + Succinyl-CoA <=> N1-Hydroxy-N1-succinylcadaverine + CoA (R13599, EC 2.3.1.-). Catalysed by hydroxycadaverine acyltransferase: NP048_01175.
4. N1-Hydroxy-N1-succinylcadaverine => Desferrioxamine G1. 3 N1-Hydroxy-N1-succinylcadaverine + ATP <=> Desferrioxamine G1 + Diphosphate + AMP + H2O (R13601, EC 6.3.2.-). Catalysed by desferrioxamine E synthetase: NP048_01180.
5. Desferrioxamine G1 => Desferrioxamine E. Desferrioxamine G1 + ATP <=> Desferrioxamine E + Diphosphate + AMP (R13602, EC 2.3.1.-). Catalysed by desferrioxamine E synthetase: NP048_01180.
6. From the product of step 2: N-Hydroxycadaverine => N-Hydroxy-N-acetylcadaverine. N-Hydroxycadaverine + Acetyl-CoA <=> N-Hydroxy-N-acetylcadaverine + CoA (R13600). Catalysed by hydroxycadaverine acyltransferase: NP048_01175.
7. N-Hydroxy-N-acetylcadaverine + N1-Hydroxy-N1-succinylcadaverine => Deferoxamine. Reaction R13603. No gene is listed for this step.

Further reactions:
- Links L-2,4-Diaminobutanoate and 1,3-Diaminopropane. L-2,4-Diaminobutanoate <=> 1,3-Diaminopropane + CO2 (R07650, EC 4.1.1.86). Catalysed by L-2,4-diaminobutyrate decarboxylase: NP048_01165.

Compounds on the reference map, across all species:
L-Glutamate; L-Lysine; L-Serine; L-Ornithine; Putrescine; Citrate; 3,4-Dihydroxybenzoate; Spermidine; L-Aspartate 4-semialdehyde; D-Ornithine; 1,3-Diaminopropane; O-Phospho-L-serine; N6-Hydroxy-L-lysine; Cadaverine; 3-Dehydroshikimate; L-2,4-Diaminobutanoate; L-2,3-Diaminopropanoate; N6-Acetyl-N6-hydroxy-L-lysine; Aerobactin; Deferoxamine; N2-Citryl-N6-acetyl-N6-hydroxy-L-lysine; 3,4-Dihydroxybenzoyl-[aryl-carrier protein]; (3,4-Dihydroxybenzoyl)adenylate; N-Citryl-spermidine; N1-(3,4-Dihydroxybenzoyl)-N8-citryl spermidine; N-[(2S)-2-Amino-2-carboxyethyl]-L-glutamate; N8,N'8-Citryl-bis(spermidine); N1-(3,4-Dihydroxybenzoyl)-N8,N'8-citryl-bis(spermidine); 2-[(L-Alanin-3-ylcarbamoyl)methyl]-2-hydroxybutanedioate; 2-[(2-Aminoethylcarbamoyl)methyl]-2-hydroxybutanedioate; 2-[(L-Alanin-3-ylcarbamoyl)methyl]-3-(2-aminoethylcarbamoyl)-2-hydroxypropanoate; Staphyloferrin B; N5-Citryl-D-ornithine; Staphyloferrin A; Petrobactin; N-Hydroxyputrescine; Pre-putrebactin; Putrebactin; N1-Hydroxy-N1-succinylputrescine; N1-Hydroxy-N1-succinylcadaverine; Bisucaberin B; Bisucaberin; O-Citrylserine; N-Citryl-ethanolamine; Diaminobutyryl-citryl-ethanolamine; alpha-Ketoglutaryl-diaminobutyryl-citryl-ethanolamine; Diaminobutyryl-citryl-ethanolamino-alpha-ketoglutarate; Achromobactin; Vibrioferrin; 4-[[(3S)-4-Amino-3-hydroxybutyl]-hydroxyamino]-4-oxobutanoic acid; Alcaligin; N-Hydroxycadaverine; Desferrioxamine G1; Desferrioxamine E; N4-Hydroxy-1-aminopropane; N4-Acetyl-N4-hydroxy-1-aminopropane; N1-Citryl-N4-acetyl-N4-hydroxy-1-aminopropane; Schizokinen; Rhizobactin 1021; Alanyl-O-citryl-aminoehanol; N-Hydroxy-N-acetylcadaverine; Rhizoferrin; N-Citryputrescine; N-Citrylornithine; Pre-alcaligin

Modules complete in this genome:
- Deferoxamine biosynthesis, lysine => deferoxamine E/B (M01053)
